A KEGG organism pathway
Organism: Streptomyces peucetius subsp. caesius (Prokaryotes > Bacteria > Actinomycetota > Streptomyces)
Projected from a reference pathway through KEGG orthologs, so not all of it need apply to this organism.

## Reactions
* UDP-N-acetyl-alpha-D-glucosamine => UDP-N-acetyl-3-(1-carboxyvinyl)-D-glucosamine. Phosphoenolpyruvate + UDP-N-acetyl-alpha-D-glucosamine <=> UDP-N-acetyl-3-(1-carboxyvinyl)-D-glucosamine + Orthophosphate (R00660, EC 2.5.1.7). Catalysed by UDP-N-acetylglucosamine 1-carboxyvinyltransferase: murA (CGZ69_13295), CGZ69_28640.
* UDP-N-acetyl-3-(1-carboxyvinyl)-D-glucosamine => UDP-N-acetylmuramate. UDP-N-acetylmuramate + NAD+ <=> UDP-N-acetyl-3-(1-carboxyvinyl)-D-glucosamine + NADH + H+ (R03191, EC 1.3.1.98). Catalysed by UDP-N-acetylmuramate dehydrogenase: CGZ69_20950.
* UDP-N-acetylmuramate => UDP-N-acetylmuramoyl-L-alanine. ATP + UDP-N-acetylmuramate + L-Alanine <=> ADP + Orthophosphate + UDP-N-acetylmuramoyl-L-alanine (R03193, EC 6.3.2.8). Catalysed by UDP-N-acetylmuramate--alanine ligase: CGZ69_29055.
* UDP-N-acetylmuramoyl-L-alanine => UDP-N-acetylmuramoyl-L-alanyl-D-glutamate. ATP + UDP-N-acetylmuramoyl-L-alanine + D-Glutamate <=> ADP + Orthophosphate + UDP-N-acetylmuramoyl-L-alanyl-D-glutamate (R02783, EC 6.3.2.9). Catalysed by UDP-N-acetylmuramoylalanine--D-glutamate ligase: CGZ69_08990.
* UDP-N-acetylmuramoyl-L-alanyl-gamma-D-glutamyl-L-lysine + D-Alanyl-D-alanine => UDPMurNAc(oyl-L-Ala-D-gamma-Glu-L-Lys-D-Ala-D-Ala). ATP + UDP-N-acetylmuramoyl-L-alanyl-gamma-D-glutamyl-L-lysine + D-Alanyl-D-alanine <=> ADP + Orthophosphate + UDPMurNAc(oyl-L-Ala-D-gamma-Glu-L-Lys-D-Ala-D-Ala) (R04573, EC 6.3.2.10). Catalysed by UDP-N-acetylmuramoyl-tripeptide--D-alanyl-D-alanine ligase: CGZ69_09000.
* UDPMurNAc(oyl-L-Ala-D-gamma-Glu-L-Lys-D-Ala-D-Ala) + di-trans,poly-cis-Undecaprenyl phosphate => MurAc(oyl-L-Ala-D-gamma-Glu-L-Lys-D-Ala-D-Ala)-diphospho-undecaprenol. UDPMurNAc(oyl-L-Ala-D-gamma-Glu-L-Lys-D-Ala-D-Ala) + di-trans,poly-cis-Undecaprenyl phosphate <=> UMP + MurAc(oyl-L-Ala-D-gamma-Glu-L-Lys-D-Ala-D-Ala)-diphospho-undecaprenol (R05629, EC 2.7.8.13). Catalysed by phospho-N-acetylmuramoyl-pentapeptide-transferase: CGZ69_08995.
* MurAc(oyl-L-Ala-D-gamma-Glu-L-Lys-D-Ala-D-Ala)-diphospho-undecaprenol => Undecaprenyl-diphospho-N-acetylmuramoyl-(N-acetylglucosamine)-L-alanyl-gamma-D-glutamyl-L-lysyl-D-alanyl-D-alanine. MurAc(oyl-L-Ala-D-gamma-Glu-L-Lys-D-Ala-D-Ala)-diphospho-undecaprenol + UDP-N-acetyl-alpha-D-glucosamine <=> Undecaprenyl-diphospho-N-acetylmuramoyl-(N-acetylglucosamine)-L-alanyl-gamma-D-glutamyl-L-lysyl-D-alanyl-D-alanine + UDP (R05662, EC 2.4.1.227). Catalysed by UDP-N-acetylglucosamine--N-acetylmuramyl-(pentapeptide) pyrophosphoryl-undecaprenol N-acetylglucosamine transferase: murG (CGZ69_08980).
* Undecaprenyl-diphospho-N-acetylmuramoyl-(N-acetylglucosamine)-L-alanyl-gamma-D-glutamyl-L-lysyl-D-alanyl-D-alanine => Undecaprenyl-diphospho-N-acetylmuramoyl-(N-acetylglucosamine)-L-alanyl-D-isoglutaminyl-L-lysyl-D-alanyl-D-alanine. ATP + Undecaprenyl-diphospho-N-acetylmuramoyl-(N-acetylglucosamine)-L-alanyl-gamma-D-glutamyl-L-lysyl-D-alanyl-D-alanine + Ammonia <=> ADP + Orthophosphate + Undecaprenyl-diphospho-N-acetylmuramoyl-(N-acetylglucosamine)-L-alanyl-D-isoglutaminyl-L-lysyl-D-alanyl-D-alanine (R05030, EC 6.3.5.13). Catalysed by lipid II isoglutaminyl synthase (glutamine-hydrolysing): CGZ69_04690; lipid II isoglutaminyl synthase (glutamine-hydrolysing): CGZ69_04685.
* UDP-N-acetylmuramoyl-L-alanyl-D-glutamate => UDP-N-acetylmuramoyl-L-alanyl-gamma-D-glutamyl-meso-2,6-diaminopimelate. ATP + UDP-N-acetylmuramoyl-L-alanyl-D-glutamate + meso-2,6-Diaminoheptanedioate <=> ADP + Orthophosphate + UDP-N-acetylmuramoyl-L-alanyl-gamma-D-glutamyl-meso-2,6-diaminopimelate (R02788, EC 6.3.2.13). Catalysed by UDP-N-acetylmuramoyl-L-alanyl-D-glutamate--2,6-diaminopimelate ligase: CGZ69_00880, CGZ69_09005.
* UDP-N-acetylmuramoyl-L-alanyl-gamma-D-glutamyl-meso-2,6-diaminopimelate + D-Alanyl-D-alanine => UDP-N-acetylmuramoyl-L-alanyl-D-glutamyl-6-carboxy-L-lysyl-D-alanyl-D-alanine. ATP + UDP-N-acetylmuramoyl-L-alanyl-gamma-D-glutamyl-meso-2,6-diaminopimelate + D-Alanyl-D-alanine <=> ADP + Orthophosphate + UDP-N-acetylmuramoyl-L-alanyl-D-glutamyl-6-carboxy-L-lysyl-D-alanyl-D-alanine (R04617, EC 6.3.2.10). Catalysed by UDP-N-acetylmuramoyl-tripeptide--D-alanyl-D-alanine ligase: CGZ69_09000.
* UDP-N-acetylmuramoyl-L-alanyl-D-glutamyl-6-carboxy-L-lysyl-D-alanyl-D-alanine + di-trans,poly-cis-Undecaprenyl phosphate => Undecaprenyl-diphospho-N-acetylmuramoyl-L-alanyl-D-glutamyl-meso-2,6-diaminopimeloyl-D-alanyl-D-alanine. UDP-N-acetylmuramoyl-L-alanyl-D-glutamyl-6-carboxy-L-lysyl-D-alanyl-D-alanine + di-trans,poly-cis-Undecaprenyl phosphate <=> UMP + Undecaprenyl-diphospho-N-acetylmuramoyl-L-alanyl-D-glutamyl-meso-2,6-diaminopimeloyl-D-alanyl-D-alanine (R05630, EC 2.7.8.13). Catalysed by phospho-N-acetylmuramoyl-pentapeptide-transferase: CGZ69_08995.
* Undecaprenyl-diphospho-N-acetylmuramoyl-L-alanyl-D-glutamyl-meso-2,6-diaminopimeloyl-D-alanyl-D-alanine => Undecaprenyl-diphospho-N-acetylmuramoyl-(N-acetylglucosamine)-L-alanyl-D-glutamyl-meso-2,6-diaminopimeloyl-D-alanyl-D-alanine. Undecaprenyl-diphospho-N-acetylmuramoyl-L-alanyl-D-glutamyl-meso-2,6-diaminopimeloyl-D-alanyl-D-alanine + UDP-N-acetyl-alpha-D-glucosamine <=> Undecaprenyl-diphospho-N-acetylmuramoyl-(N-acetylglucosamine)-L-alanyl-D-glutamyl-meso-2,6-diaminopimeloyl-D-alanyl-D-alanine + UDP (R05032, EC 2.4.1.227). Catalysed by UDP-N-acetylglucosamine--N-acetylmuramyl-(pentapeptide) pyrophosphoryl-undecaprenol N-acetylglucosamine transferase: murG.
* UDP-N-acetyl-3-(1-carboxyvinyl)-D-glucosamine => UDP-N-acetylmuramate. UDP-N-acetylmuramate + NADP+ <=> UDP-N-acetyl-3-(1-carboxyvinyl)-D-glucosamine + NADPH + H+ (R03192, EC 1.3.1.98). Catalysed by UDP-N-acetylmuramate dehydrogenase: CGZ69_20950.
* D-Alanine <=> D-Alanyl-D-alanine. ATP + 2 D-Alanine <=> ADP + Orthophosphate + D-Alanyl-D-alanine (R01150, EC 6.3.2.4). Catalysed by D-alanine-D-alanine ligase: CGZ69_25885.
* trans,trans-Farnesyl diphosphate => di-trans,poly-cis-Undecaprenyl diphosphate. trans,trans-Farnesyl diphosphate + 8 Isopentenyl diphosphate <=> di-trans,poly-cis-Undecaprenyl diphosphate + 8 Diphosphate (R06447, EC 2.5.1.31). Catalysed by undecaprenyl diphosphate synthase: CGZ69_11390.
* di-trans,poly-cis-Undecaprenyl diphosphate => di-trans,poly-cis-Undecaprenyl phosphate. di-trans,poly-cis-Undecaprenyl diphosphate + H2O <=> di-trans,poly-cis-Undecaprenyl phosphate + Orthophosphate (R05627, EC 3.6.1.27). Catalysed by undecaprenyl-diphosphatase: CGZ69_05115; undecaprenyl-diphosphatase: CGZ69_16785.

## Other genes on the map
* CGZ69_00690: glycosyl transferase [K05366; EC 2.4.99.28, 3.4.16.4]
* CGZ69_22750: penicillin-binding protein [K05366; EC 2.4.99.28, 3.4.16.4]
* ftsW (CGZ69_08985): putative lipid II flippase FtsW [K03588; EC 2.4.99.28]
* CGZ69_18085: cell division protein FtsW [K03588; EC 2.4.99.28]
* CGZ69_24000: cell division protein FtsW [K03588; EC 2.4.99.28]
* CGZ69_11905: rod shape-determining protein RodA [K05837; EC 2.4.99.28]
* CGZ69_09010: cell division protein [K03587; EC 3.4.16.4]
* CGZ69_08055: penicillin-binding protein [K05364]
* CGZ69_18080: penicillin-binding protein [K05364]
* CGZ69_23995: penicillin-binding protein [K05364]
* CGZ69_03595: D-alanyl-D-alanine carboxypeptidase [K07258; EC 3.4.16.4]
* CGZ69_15265: D-alanyl-D-alanine carboxypeptidase [K07258; EC 3.4.16.4]
* CGZ69_21755: D-alanyl-D-alanine carboxypeptidase [K07258; EC 3.4.16.4]
* dacB (CGZ69_19805): D-alanyl-D-alanine carboxypeptidase/D-alanyl-D-alanine-endopeptidase [K07259; EC 3.4.16.4, 3.4.21.-]
* dacB (CGZ69_20005): D-alanyl-D-alanine carboxypeptidase/D-alanyl-D-alanine-endopeptidase [K07259; EC 3.4.16.4, 3.4.21.-]

Name of this pathway: Peptidoglycan biosynthesis - Streptomyces peucetius subsp. caesius
KEGG pathway speu00550
Class: Metabolism > Glycan biosynthesis and metabolism

Peptidoglycan is a macromolecule made of long aminosugar strands cross-linked by short peptides. It forms the cell wall in bacteria surrounding the cytoplasmic membrane. The glycan strands are typically comprised of repeating N-acetylglucosamine (GlcNAc) and N-acetylmuramic acid (MurNAc) disaccharides. Each MurNAc is linked to a peptide of three to five amino acid residues. Disaccharide subunits are first assembled on the cytoplasmic side of the bacterial membrane on a polyisoprenoid anchor (lipid I and II). Polymerization of disaccharide subunits by transglycosylases and cross-linking of glycan strands by transpeptidases occur on the other side of the membrane. Bacterial cell wall biosynthesis inhibitors form a major class of antibiotics.
